Protein lipoylation via exogenous pathway in Mycoplasmopsis pullorum

Class: Protein modification. Proteins placed by automatic annotation (unreviewed entries).

Sub-pathway: protein N(6)-(lipoyl)lysine from lipoate
Step 1 of 2: lipoate--protein ligase (EC 6.3.1.20). Genes: BLA55_01205 (A0A1L4FRR7)
  L-lysyl-[lipoyl-carrier protein] + (R)-lipoate + ATP = N(6)-[(R)-lipoyl]-L-lysyl-[lipoyl-carrier protein] + AMP + diphosphate + H(+) [RHEA:49288]
